A KEGG organism pathway
Organism: Campylobacter hyointestinalis (Prokaryotes > Bacteria > Campylobacterota > Campylobacter)
Genes are placed on KEGG's reference pathway by orthology. The organism may not use every step.

[Reactions]
  Succinate semialdehyde => Succinate. Succinate semialdehyde + NAD+ + H2O <=> Succinate + NADH + H+ (R00713, EC 1.2.1.16). Catalysed by succinate-semialdehyde dehydrogenase / glutarate-semialdehyde dehydrogenase: gabD (CHH_0795).
  Succinate semialdehyde => Succinate. Succinate semialdehyde + NADP+ + H2O <=> Succinate + NADPH + H+ (R00714, EC 1.2.1.16, 1.2.1.79). Catalysed by succinate-semialdehyde dehydrogenase / glutarate-semialdehyde dehydrogenase: gabD.
  L-Glutamate <=> Ammonia + 2-Oxoglutarate. L-Glutamate + NADP+ + H2O <=> 2-Oxoglutarate + Ammonia + NADPH + H+ (R00248, EC 1.4.1.13, 1.4.1.4). Catalysed by glutamate dehydrogenase (NADP+): gdhA (CHH_1601); glutamate synthase (NADPH) large chain: gltB (CHH_1524); glutamate synthase (NADPH) small chain: gltD (CHH_1523).
  L-Glutamine + 2-Oxoglutarate => L-Glutamate. 2 L-Glutamate + NADP+ <=> L-Glutamine + 2-Oxoglutarate + NADPH + H+ (R00114, EC 1.4.1.13). Catalysed by glutamate synthase (NADPH) large chain: gltB; glutamate synthase (NADPH) small chain: gltD.
  L-Glutamate => L-Glutamine. ATP + L-Glutamate + Ammonia <=> ADP + Orthophosphate + L-Glutamine (R00253, EC 6.3.1.2). Catalysed by glutamine synthetase: glnA (CHH_1129).
  L-Glutamine => Ammonia + L-Glutamate. L-Glutamine + H2O <=> L-Glutamate + Ammonia (R00256, EC 3.5.1.2, 6.3.5.5). Catalysed by carbamoyl-phosphate synthase large subunit: carB (CHH_1489); carbamoyl-phosphate synthase small subunit: carA (CHH_1436); phosphoribosylformylglycinamidine synthase subunit PurQ / glutaminase: purQ (CHH_1018).
  L-Glutamine => Carbamoyl phosphate. 2 ATP + L-Glutamine + HCO3- + H2O <=> 2 ADP + Orthophosphate + L-Glutamate + Carbamoyl phosphate (R00575, EC 6.3.5.5). Catalysed by carbamoyl-phosphate synthase large subunit: carB; carbamoyl-phosphate synthase small subunit: carA.
  L-Glutamine => D-Glucosamine 6-phosphate. L-Glutamine + D-Fructose 6-phosphate <=> L-Glutamate + D-Glucosamine 6-phosphate (R00768, EC 2.6.1.16). Catalysed by glutamine---fructose-6-phosphate transaminase (isomerizing): glmS (CHH_0513).
  L-Glutamine => 5-Phosphoribosylamine. 5-Phosphoribosylamine + Diphosphate + L-Glutamate <=> L-Glutamine + 5-Phospho-alpha-D-ribose 1-diphosphate + H2O (R01072, EC 2.4.2.14). Catalysed by amidophosphoribosyltransferase: purF (CHH_0292).
  L-Aspartate <=> Oxaloacetate. L-Aspartate + 2-Oxoglutarate <=> Oxaloacetate + L-Glutamate (R00355, EC 2.6.1.1). Catalysed by aspartate aminotransferase: aspB (CHH_0959).
  L-Asparagine => L-Aspartate. L-Asparagine + H2O <=> L-Aspartate + Ammonia (R00485, EC 3.5.1.1). Catalysed by L-asparaginase: ansB (CHH_0879).
  L-Aspartate => Fumarate. L-Aspartate <=> Fumarate + Ammonia (R00490, EC 4.3.1.1). Catalysed by aspartate ammonia-lyase: aspA (CHH_1636).
  L-Aspartate => N6-(1,2-Dicarboxyethyl)-AMP. GTP + IMP + L-Aspartate <=> GDP + Orthophosphate + N6-(1,2-Dicarboxyethyl)-AMP (R01135, EC 6.3.4.4). Catalysed by adenylosuccinate synthase: purA (CHH_1440).
  N6-(1,2-Dicarboxyethyl)-AMP => Fumarate. N6-(1,2-Dicarboxyethyl)-AMP <=> Fumarate + AMP (R01083, EC 4.3.2.2). Catalysed by adenylosuccinate lyase: purB (CHH_1808).
  L-Aspartate => N-Carbamoyl-L-aspartate. Carbamoyl phosphate + L-Aspartate <=> Orthophosphate + N-Carbamoyl-L-aspartate (R01397, EC 2.1.3.2). Catalysed by aspartate carbamoyltransferase catalytic subunit: pyrB (CHH_1516).
  L-Aspartate => N-(L-Arginino)succinate. ATP + L-Citrulline + L-Aspartate <=> AMP + Diphosphate + N-(L-Arginino)succinate (R01954, EC 6.3.4.5). Catalysed by argininosuccinate synthase: argG (CHH_0974).
  N-(L-Arginino)succinate => Fumarate. N-(L-Arginino)succinate <=> Fumarate + L-Arginine (R01086, EC 4.3.2.1). Catalysed by argininosuccinate lyase: argH (CHH_1311).

This pathway is Alanine, aspartate and glutamate metabolism - Campylobacter hyointestinalis.
KEGG pathway chyo00250
Class: Metabolism > Amino acid metabolism
